Organism: Terriglobus roseus. Proteins placed by automatic annotation (unreviewed entries).

Member: UDP-glucose--hexose-1-phosphate uridylyltransferase (EC 2.7.7.12). Genes: SAMN05444167_3718 (A0A1G7Q223)
  alpha-D-galactose 1-phosphate + UDP-alpha-D-glucose = alpha-D-glucose 1-phosphate + UDP-alpha-D-galactose [RHEA:13989]
Member: UDP-glucose 4-epimerase (EC 5.1.3.2). Genes: SAMN05444167_2518 (A0A1G7LGL9)
  UDP-alpha-D-glucose = UDP-alpha-D-galactose [RHEA:22168]

Pathway: galactose metabolism (carbohydrate metabolism) in Terriglobus roseus.
